Oxidoreductases: acting on superoxide as acceptor (EC 1.15) in the metabolic network rhea_CHICK of Gallus gallus (Chicken)

- superoxide dismutase: 2 superoxide + 2 H(+) <=> H2O2 + O2 [generic compartment 1]. Genes: SOD1. EC 1.15.1.1
